Transport in Kitasatospora setae KM 6054
Subsystem of EMBL GEMs Kitasatospora setae KM 6054, a genome-scale metabolic model of Kitasatospora setae KM 6054. It holds 92 reactions and 86 genes.
The model file names no subsystems; reactions are grouped by the subsystem or pathway that their identifiers have in BiGG, VMH, KEGG or MetaCyc, so a group may be only a fragment of its pathway.

reaction | equation | compartment | EC | gene rule | PMID
2  hydroxymethyl phenol transport inout via proton symport | H+ [extracellular space] + 2 Hydroxymethyl phenol [extracellular space] ⇌ H+ [cytosol] + 2 Hydroxymethyl phenol [cytosol] | several | - | - | -
2 Phosphoglycolate transport inout via proton symport | H+ [extracellular space] + 2-Phosphoglycolate [extracellular space] ⇌ 2-Phosphoglycolate [cytosol] + H+ [cytosol] | several | - | - | -
3  AMP transport inout via proton symport | 3'-AMP [extracellular space] + H+ [extracellular space] ⇌ H+ [cytosol] + 3'-AMP [cytosol] | several | - | - | -
3  CMP transport in via proton symport | 3'-cmp [extracellular space] + H+ [extracellular space] ⇌ H+ [cytosol] + 3'-cmp [cytosol] | several | - | - | -
Guanosine 3  phsophate transport inout via proton symport | 3'-GMP [extracellular space] + H+ [extracellular space] ⇌ H+ [cytosol] + 3'-GMP [cytosol] | several | - | - | -
3  UMP transport in via proton symport | 3'-UMP [extracellular space] + H+ [extracellular space] ⇌ H+ [cytosol] + 3'-UMP [cytosol] | several | - | - | -
4-hydroxy-L-threonine transport | 4-Hydroxy-L-threonine [extracellular space] ⇌ 4-Hydroxy-L-threonine [periplasm] | several | - | WP_014137182.1 | -
5 Methylthio D ribose transport inout via proton symport | 5-Methylthio-D-ribose [extracellular space] + H+ [extracellular space] ⇌ 5-Methylthio-D-ribose [cytosol] + H+ [cytosol] | several | - | - | -
L arabinitol transport via passive diffusion | L Arabinitol [extracellular space] ⇌ L Arabinitol [cytosol] | several | - | - | -
ACYSBMNt | Acetyl-cystine-bimane [cytosol] ⇌ Acetyl-cystine-bimane [extracellular space] | several | - | - | -
Adenosine transport in via proton symport | Adenosine [extracellular space] + H+ [extracellular space] → Adenosine [cytosol] + H+ [cytosol] | several | - | WP_014135332.1 | -
L-arabinose transport via ABC system | ATP [cytosol] + H2O [cytosol] + L-Arabinose [extracellular space] → ADP [cytosol] + L-Arabinose [cytosol] + H+ [cytosol] + Phosphate [cytosol] | several | 3.6.3.17 | WP_014133784.1 and WP_014133785.1 and WP_014133786.1 | -
L-arabinose transport via proton symport | L-Arabinose [extracellular space] + H+ [extracellular space] ⇌ L-Arabinose [cytosol] + H+ [cytosol] | several | - | WP_014135872.1 | -
Arbutin transport via PEPPyr PTS | Phosphoenolpyruvate [cytosol] + Arbutin [extracellular space] → Arbutin 6-phosphate [cytosol] + Pyruvate [cytosol] | several | - | - | -
Beta Alanine transport in via proton symport | Beta-Alanine [extracellular space] + H+ [extracellular space] → Beta-Alanine [cytosol] + H+ [cytosol] | several | - | WP_014135762.1 | -
BMNt | Bimane [cytosol] ⇌ Bimane [extracellular space] | several | - | - | -
Butanesulfonate transport via ABC system | ATP [cytosol] + H2O [cytosol] + Butanesulfonate [extracellular space] → ADP [cytosol] + H+ [cytosol] + Phosphate [cytosol] + Butanesulfonate [cytosol] | several | - | WP_014133761.1 and WP_014139347.1 and WP_081539360.1 | -
Calcium efflux  via ABC system | ATP [cytosol] + Calcium [cytosol] + H2O [cytosol] → ADP [cytosol] + H+ [cytosol] + Phosphate [cytosol] + Calcium [extracellular space] | several | 3.6.3, 3.6.3.8 | WP_014137522.1 | -
Calcium transport inout via proton antiporter | Calcium [cytosol] + H+ [extracellular space] ⇌ H+ [cytosol] + Calcium [extracellular space] | several | - | WP_014133996.1 | -
Choline transport via ABC system | ATP [cytosol] + H2O [cytosol] + Choline [extracellular space] → ADP [cytosol] + Choline [cytosol] + H+ [cytosol] + Phosphate [cytosol] | several | - | WP_014139253.1 and WP_014139254.1 and WP_014139255.1 and WP_014139256.1 | -
Choline sulfate transport in via ABC system | ATP [cytosol] + H2O [cytosol] + Choline sulfate [extracellular space] → ADP [cytosol] + H+ [cytosol] + Phosphate [cytosol] + Choline sulfate [cytosol] | several | - | - | -
Chloride transport via proton antiport (2:1) (periplasm) | H+ [cytosol] + 2 Chloride [extracellular space] ⇌ 2 Chloride [cytosol] + H+ [extracellular space] | several | - | - | -
Cobalt (Co+2) transport via diffusion (extracellular to cytoplasm) | Co2+ [cytosol] ⇌ Co2+ [extracellular space] | several | - | WP_014137942.1 | -
Cytosine transport in via proton symport | Cytosine [extracellular space] + H+ [extracellular space] → Cytosine [cytosol] + H+ [cytosol] | several | - | WP_014135332.1 or WP_014136863.1 | -
D-alanine transport via proton symport | D-Alanine [extracellular space] + H+ [extracellular space] ⇌ D-Alanine [cytosol] + H+ [cytosol] | several | - | WP_014135953.1 | -
Dipeptide transport via ABC system  cgly | ATP [cytosol] + H2O [cytosol] + Cys-Gly [extracellular space] → ADP [cytosol] + Cys-Gly [cytosol] + H+ [cytosol] + Phosphate [cytosol] | several | - | WP_014133797.1 and WP_014137892.1 and WP_014137899.1 and WP_014137900.1 | -
D-serine transport via proton symport | H+ [extracellular space] + D-Serine [extracellular space] ⇌ H+ [cytosol] + D-Serine [cytosol] | several | - | WP_014135953.1 | -
1-deoxy-d-xyluose transport | 1-deoxy-D-xylulose [extracellular space] ⇌ 1-deoxy-D-xylulose [periplasm] | several | - | WP_014137182.1 | -
Ethanesulfonate transport via ABC system | ATP [cytosol] + H2O [cytosol] + Ethanesulfonate [extracellular space] → ADP [cytosol] + H+ [cytosol] + Phosphate [cytosol] + Ethanesulfonate [cytosol] | several | - | WP_014133761.1 and WP_014139347.1 and WP_081539360.1 | -
Iron (II) transport via ABC system | ATP [cytosol] + H2O [cytosol] + Fe2+ [extracellular space] → ADP [cytosol] + Fe2+ [cytosol] + H+ [cytosol] + Phosphate [cytosol] | several | - | WP_014135731.1 or (WP_014137645.1 and WP_014138148.1) | -
Iron (III) transport via ABC system | ATP [cytosol] + H2O [cytosol] + Fe3+ [extracellular space] → ADP [cytosol] + Fe3+ [cytosol] + H+ [cytosol] + Phosphate [cytosol] | several | 3.6.3.30 | WP_014137645.1 and WP_014138148.1 | -
Ferric iron uptake, plasma membrane | Fe3+ [extracellular space] → Fe3+ [cytosol] | several | - | WP_014133488.1 and WP_014133489.1 and WP_014133490.1 | -
D-fructose transport in via proton symport (periplasm) | D-Fructose [periplasm] + H+ [periplasm] → D-Fructose [cytosol] + H+ [cytosol] | several | - | WP_051056032.1 | -
D-galactose transport via ABC system | ATP [cytosol] + H2O [cytosol] + D-Galactose [extracellular space] → ADP [cytosol] + D-Galactose [cytosol] + H+ [cytosol] + Phosphate [cytosol] | several | 3.6.3.17 | WP_014134865.1 and WP_014135044.1 and WP_033260102.1 | -
D galactose transport in via proton symport | D-Galactose [extracellular space] + H+ [extracellular space] → D-Galactose [cytosol] + H+ [cytosol] | several | - | WP_014135872.1 or WP_014136635.1 | -
D-glucose transport via ABC system | ATP [cytosol] + H2O [cytosol] + D-Glucose [extracellular space] → ADP [cytosol] + D-Glucose [cytosol] + H+ [cytosol] + Phosphate [cytosol] | several | 3.6.3.17 | WP_014134865.1 and WP_014135044.1 and WP_033260102.1 | -
D-gluconate transport via proton symport, reversible | D-Gluconate [extracellular space] + H+ [extracellular space] ⇌ D-Gluconate [cytosol] + H+ [cytosol] | several | - | - | -
D-glucose transport via PEP:Pyr PTS | Phosphoenolpyruvate [cytosol] + D-Glucose [extracellular space] → D-Glucose 6-phosphate [cytosol] + Pyruvate [cytosol] | several | - | WP_014134685.1 or (WP_014134685.1 and WP_014135942.1) | -
L-glutamine transport via ABC system | ATP [cytosol] + H2O [cytosol] + L-Glutamine [extracellular space] → ADP [cytosol] + L-Glutamine [cytosol] + H+ [cytosol] + Phosphate [cytosol] | several | 3.6.3.21 | WP_014134884.1 and WP_014134885.1 and WP_014138435.1 and WP_033260374.1 | -
L-glutamate transport via ABC system | ATP [cytosol] + H2O [cytosol] + L-Glutamate [extracellular space] → ADP [cytosol] + L-Glutamate [cytosol] + H+ [cytosol] + Phosphate [cytosol] | several | 3.6.3.21 | WP_014134435.1 and WP_033260289.1 | -
L glutamate transport via proton symport  reversible | L-Glutamate [extracellular space] + H+ [extracellular space] ⇌ L-Glutamate [cytosol] + H+ [cytosol] | several | - | WP_014137577.1 | -
Glucan transport via ATP transporter | ATP [cytosol] + H2O [cytosol] + Beta-1,3/1,4-glucan (Barley, n=6, Glc beta1->3,4 Glc) [extracellular space] → ADP [cytosol] + H+ [cytosol] + Phosphate [cytosol] + Beta-1,3/1,4-glucan (Barley, n=6, Glc beta1->3,4 Glc) [cytosol] | several | - | - | -
Glucan transport via ATP transporter | ATP [cytosol] + H2O [cytosol] + Beta-1,3/1,4-glucan (Barley, n=4, Glc beta1->3,4 Glc) [extracellular space] → ADP [cytosol] + H+ [cytosol] + Phosphate [cytosol] + Beta-1,3/1,4-glucan (Barley, n=4, Glc beta1->3,4 Glc) [cytosol] | several | - | - | -
Glycine betaine transport via ABC system | ATP [cytosol] + H2O [cytosol] + Glycine betaine [extracellular space] → ADP [cytosol] + Glycine betaine [cytosol] + H+ [cytosol] + Phosphate [cytosol] | several | - | WP_014139253.1 and WP_014139254.1 and WP_014139255.1 and WP_014139256.1 | -
Glycine betaine transport via proton symport, reversible | Glycine betaine [extracellular space] + H+ [extracellular space] ⇌ Glycine betaine [cytosol] + H+ [cytosol] | several | - | WP_014139465.1 | -
Sn-Glycerol 3-phosphate transport via ABC system | ATP [cytosol] + H2O [cytosol] + Glycerol 3-phosphate [extracellular space] → ADP [cytosol] + Glycerol 3-phosphate [cytosol] + H+ [cytosol] + Phosphate [cytosol] | several | 3.6.3.20 | WP_014133784.1 and WP_014137340.1 and WP_014139701.1 | -
Hexadecanoate transport via proton symport | H+ [periplasm] + Hexadecanoate (n-C16:0) [periplasm] → H+ [cytosol] + Hexadecanoate (n-C16:0) [cytosol] | several | - | WP_014138086.1 | -
Hexanesulfonate transport via ABC system | ATP [cytosol] + H2O [cytosol] + Hexanesulfonate [extracellular space] → ADP [cytosol] + H+ [cytosol] + Phosphate [cytosol] + Hexanesulfonate [cytosol] | several | - | WP_014133761.1 and WP_014139347.1 and WP_081539360.1 | -
L histidine reversible transport via proton symport | H+ [extracellular space] + L-Histidine [extracellular space] ⇌ H+ [cytosol] + L-Histidine [cytosol] | several | - | WP_014134648.1 | -
Hydroquinone transport inout via proton symport | H+ [extracellular space] + Hydroquinone [extracellular space] ⇌ H+ [cytosol] + Hydroquinone [cytosol] | several | - | - | -
Indoleacetaldehyde transport  extracellular | Indole 3 acetaldehyde [cytosol] ⇌ Indole 3 acetaldehyde [extracellular space] | several | - | - | -
Inosine transport in via proton symport | H+ [extracellular space] + Inosine [extracellular space] → H+ [cytosol] + Inosine [cytosol] | several | - | WP_014135332.1 | -
Isethionate transport via ABC system | ATP [cytosol] + H2O [cytosol] + Isethionate [extracellular space] → ADP [cytosol] + H+ [cytosol] + Phosphate [cytosol] + Isethionate [cytosol] | several | - | WP_014133761.1 and WP_014139347.1 and WP_081539360.1 | -
L LACt3 | L-Lactate [cytosol] + H+ [extracellular space] → H+ [cytosol] + L-Lactate [extracellular space] | several | - | WP_014133908.1 | -
Laminoribiose transport via ABC-transporter | ATP [cytosol] + H2O [cytosol] + Laminaribiose [extracellular space] → ADP [cytosol] + H+ [cytosol] + Phosphate [cytosol] + Laminaribiose [cytosol] | several | - | WP_014134865.1 and WP_014135044.1 and WP_033260102.1 | -
L lysine transport out via proton antiport reversible | L-Lysine [cytosol] + H+ [extracellular space] → H+ [cytosol] + L-Lysine [extracellular space] | several | - | WP_014136685.1 | -
D malate transport in via proton symport | H+ [extracellular space] + D-Malate [extracellular space] → H+ [cytosol] + D-Malate [cytosol] | several | - | - | -
Maltose transport via ABC system | ATP [cytosol] + H2O [cytosol] + Maltose [extracellular space] → ADP [cytosol] + H+ [cytosol] + Maltose [cytosol] + Phosphate [cytosol] | several | 3.6.3.19 | (WP_014134865.1 and WP_014135044.1 and WP_033260102.1) or (WP_014135824.1 and WP_014140431.1 and WP_033259547.1) | -
Maltotriose transport via ABC system | ATP [cytosol] + H2O [cytosol] + Maltotriose [extracellular space] → ADP [cytosol] + H+ [cytosol] + Maltotriose [cytosol] + Phosphate [cytosol] | several | 3.6.3 | WP_014134865.1 and WP_014135044.1 and WP_033260102.1 | -
L-methionine transport via ABC system | ATP [cytosol] + H2O [cytosol] + L-Methionine [extracellular space] → ADP [cytosol] + H+ [cytosol] + L-Methionine [cytosol] + Phosphate [cytosol] | several | - | WP_014134625.1 and WP_014134626.1 and WP_014134627.1 | -
Magnesium transport in/out via permease (no H+) | Magnesium [extracellular space] → Magnesium [cytosol] | several | - | WP_014133580.1 or WP_014137939.1 or WP_014137942.1 | -
Manganese transport in via proton symport | H+ [extracellular space] + Mn2+ [extracellular space] → H+ [cytosol] + Mn2+ [cytosol] | several | - | WP_014133581.1 | -
Methanesulfonate transport via ABC system | ATP [cytosol] + H2O [cytosol] + Methanesulfonate [extracellular space] → ADP [cytosol] + H+ [cytosol] + Methanesulfonate [cytosol] + Phosphate [cytosol] | several | - | WP_014133761.1 and WP_014139347.1 and WP_081539360.1 | -
Sodium proton antiporter (H:NA is 2) | Sodium [cytosol] + 2 H+ [extracellular space] → 2 H+ [cytosol] + Sodium [extracellular space] | several | - | WP_014136710.1 | -
Nickel transport via ABC system | ATP [cytosol] + H2O [cytosol] + Nickel [extracellular space] → ADP [cytosol] + H+ [cytosol] + Nickel [cytosol] + Phosphate [cytosol] | several | 3.6.3.24 | WP_014135087.1 | -
Nitrate transport in via nitrite antiport | Nitrite [cytosol] + Nitrate [extracellular space] → Nitrate [cytosol] + Nitrite [extracellular space] | several | - | WP_014134775.1 | -
O-antigen unit (O5) translocase | H+ [periplasm] + Undecaprenyl diphosphate galactose-rhamnose-mannose-abequose-acetyl [cytosol] → H+ [cytosol] + Undecaprenyl diphosphate galactose-rhamnose-mannose-abequose-acetyl [periplasm] | several | - | - | -
O-antigen unit (O5) translocase | Undecaprenyl diphosphate galactose-rhamnose-mannose-abequose-acetyl [periplasm] → Undecaprenyl diphosphate galactose-rhamnose-mannose-abequose-acetyl [extracellular space] | several | - | - | -
Pdima translocase | Phthiocerol dimycocerosate A (Mtb) [cytosol] → Phthiocerol dimycocerosate A (Mtb) [extracellular space] | several | - | - | -
Phosphate transport via ABC system | ATP [cytosol] + H2O [cytosol] + Phosphate [extracellular space] → ADP [cytosol] + H+ [cytosol] + 2 Phosphate [cytosol] | several | 3.6.3.27 | WP_014137427.1 | -
L-proline transport via ABC system | ATP [cytosol] + H2O [cytosol] + L-Proline [extracellular space] → ADP [cytosol] + H+ [cytosol] + Phosphate [cytosol] + L-Proline [cytosol] | several | - | WP_014139253.1 and WP_014139254.1 and WP_014139255.1 and WP_014139256.1 | -
D-ribose transport via ABC system | ATP [cytosol] + H2O [cytosol] + D-Ribose [extracellular space] → ADP [cytosol] + H+ [cytosol] + Phosphate [cytosol] + D-Ribose [cytosol] | several | 3.6.3.17 | WP_014140457.1 and WP_014140458.1 and WP_033259546.1 and WP_033259556.1 | -
L serine reversible transport via proton symport | H+ [extracellular space] + L-Serine [extracellular space] ⇌ H+ [cytosol] + L-Serine [cytosol] | several | - | WP_014135953.1 | -
Sulfate transport in via proton symport | H+ [extracellular space] + Sulfate [extracellular space] → H+ [cytosol] + Sulfate [cytosol] | several | - | WP_014137676.1 | -
Sulfur diffusion | Sulfur [extracellular space] ⇌ Sulfur [cytosol] | several | - | none (spontaneous) | -
Sulfoacetate transport via ABC system | ATP [cytosol] + H2O [cytosol] + Sulfoacetate [extracellular space] → ADP [cytosol] + H+ [cytosol] + Phosphate [cytosol] + Sulfoacetate [cytosol] | several | - | WP_014133761.1 and WP_014139347.1 and WP_081539360.1 | -
Taurine transport via ABC system | ATP [cytosol] + H2O [cytosol] + Taurine [extracellular space] → ADP [cytosol] + H+ [cytosol] + Phosphate [cytosol] + Taurine [cytosol] | several | 3.6.3.36 | (WP_014133761.1 and WP_014139347.1 and WP_081539360.1) or (WP_014134464.1 and WP_014136434.1 and WP_033259530.1) | -
L threonine reversible transport via proton symport | H+ [extracellular space] + L-Threonine [extracellular space] ⇌ H+ [cytosol] + L-Threonine [cytosol] | several | - | WP_081539868.1 | -
Trehalose transport via PEP:Pyr PTS | Phosphoenolpyruvate [cytosol] + Trehalose [extracellular space] → Pyruvate [cytosol] + Alpha,alpha'-Trehalose 6-phosphate [cytosol] | several | 2.7.1.69 | - | -
Uracil transport in via proton symport | H+ [extracellular space] + Uracil [extracellular space] → H+ [cytosol] + Uracil [cytosol] | several | - | WP_014134460.1 | -
Xanthine transport in via proton symport | H+ [extracellular space] + Xanthine [extracellular space] → H+ [cytosol] + Xanthine [cytosol] | several | - | WP_014139390.1 | -
Xylotriose ABC transport | ATP [cytosol] + H2O [cytosol] + Xylotriose [extracellular space] → ADP [cytosol] + H+ [cytosol] + Phosphate [cytosol] + Xylotriose [cytosol] | several | - | - | -
D-xylose transport via ABC system | ATP [cytosol] + H2O [cytosol] + D-Xylose [extracellular space] → ADP [cytosol] + H+ [cytosol] + Phosphate [cytosol] + D-Xylose [cytosol] | several | - | WP_014138574.1 and WP_014140435.1 and WP_081539663.1 | -
Oligo-xylan ABC transport | ATP [cytosol] + H2O [cytosol] + Xylan (4 backbone units, 1 glcur side chain) [extracellular space] → ADP [cytosol] + H+ [cytosol] + Phosphate [cytosol] + Xylan (4 backbone units, 1 glcur side chain) [cytosol] | several | - | - | -
Xylobiose ABC transport | ATP [cytosol] + H2O [cytosol] + Xylobiose [extracellular space] → ADP [cytosol] + H+ [cytosol] + Phosphate [cytosol] + Xylobiose [cytosol] | several | - | - | -
D-xylose transport in via proton symport | H+ [extracellular space] + D-Xylose [extracellular space] → H+ [cytosol] + D-Xylose [cytosol] | several | - | WP_014135872.1 | -
Citrate transport in via Zn complex | Citrate [extracellular space] + H+ [extracellular space] + Zinc [extracellular space] → Citrate [cytosol] + H+ [cytosol] + Zinc [cytosol] | several | - | - | -
Zinc transport out via antiport | Zinc [cytosol] + H+ [extracellular space] + Potassium [extracellular space] → H+ [cytosol] + Potassium [cytosol] + Zinc [extracellular space] | several | - | WP_014134409.1 | -
NAKtr | Potassium [cytosol] + Sodium [extracellular space] → Sodium [cytosol] + Potassium [extracellular space] | several | - | WP_014134236.1 | -
Potassium ABC transporter | ATP [cytosol] + H2O [cytosol] + Potassium [extracellular space] → ADP [cytosol] + H+ [cytosol] + Potassium [cytosol] + Phosphate [cytosol] | several | 3.6.3.12 | WP_014136732.1 and WP_014136733.1 and WP_014136734.1 | -
Copper transport via ABC system | ATP [cytosol] + H2O [cytosol] + Cu2+ [extracellular space] → ADP [cytosol] + Cu2+ [cytosol] + H+ [cytosol] + Phosphate [cytosol] | several | 3.6.3.4 | WP_014136721.1 | -
Copper export via ATPase | ATP [cytosol] + Cu2+ [cytosol] + H2O [cytosol] → ADP [cytosol] + H+ [cytosol] + Phosphate [cytosol] + Cu2+ [extracellular space] | several | 3.6.3.4 | WP_014136720.1 or WP_014136721.1 or WP_014138518.1 or WP_051055289.1 | -

Genes: WP_014137182.1, WP_014135332.1, WP_014133784.1, WP_014133785.1, WP_014133786.1, WP_014135872.1, WP_014135762.1, WP_014133761.1, WP_014139347.1, WP_081539360.1, WP_014137522.1, WP_014133996.1, WP_014139253.1, WP_014139254.1, WP_014139255.1, WP_014139256.1, WP_014137942.1, WP_014136863.1, WP_014136721.1, WP_014136720.1, WP_014138518.1, WP_051055289.1, WP_014135953.1, WP_014133797.1, WP_014137892.1, WP_014137899.1, WP_014137900.1, WP_014135731.1, WP_014137645.1, WP_014138148.1, WP_014133488.1, WP_014133489.1, WP_014133490.1, WP_051056032.1, WP_014134865.1, WP_014135044.1, WP_033260102.1, WP_014136635.1, WP_014134685.1, WP_014135942.1, WP_014134884.1, WP_014134885.1, WP_014138435.1, WP_033260374.1, WP_014134435.1, WP_033260289.1, WP_014137577.1, WP_014139465.1, WP_014137340.1, WP_014139701.1, WP_014138086.1, WP_014134648.1, WP_014136732.1, WP_014136733.1, WP_014136734.1, WP_014133908.1, WP_014136685.1, WP_014135824.1, WP_014140431.1, WP_033259547.1, WP_014134625.1, WP_014134626.1, WP_014134627.1, WP_014133580.1, WP_014137939.1, WP_014133581.1, WP_014134236.1, WP_014136710.1, WP_014135087.1, WP_014134775.1, WP_014137427.1, WP_014140457.1, WP_014140458.1, WP_033259546.1, WP_033259556.1, WP_014137676.1, WP_014134464.1, WP_014136434.1, WP_033259530.1, WP_081539868.1, WP_014134460.1, WP_014139390.1, WP_014138574.1, WP_014140435.1, WP_081539663.1, WP_014134409.1